Organism: Vibrio alginolyticus NBRC 15630 = ATCC 17749. Proteins placed by automatic annotation (unreviewed entries).

Sub-pathway: L-tryptophan from chorismate
Step 1 of 5: anthranilate synthase (EC 4.1.3.27). Genes: N646_1038 (A0A2I3C6U7)
  chorismate + L-glutamine = anthranilate + pyruvate + L-glutamate + H(+) [RHEA:21732]
Step 2 of 5: anthranilate phosphoribosyltransferase (EC 2.4.2.18). Genes: trpD (N646_1040, A0A2I3C6Y7)
  N-(5-phospho-beta-D-ribosyl)anthranilate + diphosphate = 5-phospho-alpha-D-ribose 1-diphosphate + anthranilate [RHEA:11768]
Step 4 of 5: indole-3-glycerol-phosphate synthase (EC 4.1.1.48); phosphoribosylanthranilate isomerase (EC 5.3.1.24). Genes: trpF (N646_1041, A0A2I3C6X7)
  1-(2-carboxyphenylamino)-1-deoxy-D-ribulose 5-phosphate + H(+) = (1S,2R)-1-C-(indol-3-yl)glycerol 3-phosphate + CO2 + H2O [RHEA:23476]
  N-(5-phospho-beta-D-ribosyl)anthranilate = 1-(2-carboxyphenylamino)-1-deoxy-D-ribulose 5-phosphate [RHEA:21540]
Step 5 of 5: tryptophan synthase (EC 4.2.1.20). Genes: trpA (N646_1043, A0A2I3C6R9), trpB (N646_1042, A0A2I3C6V8), trpB (N646_4573, A0A2I3CSI9)
  (1S,2R)-1-C-(indol-3-yl)glycerol 3-phosphate + L-serine = D-glyceraldehyde 3-phosphate + L-tryptophan + H2O [RHEA:10532]

Pathway: L-tryptophan biosynthesis (amino-acid biosynthesis) in Vibrio alginolyticus NBRC 15630 = ATCC 17749.
